One subsystem of AGORA2 Stenotrophomonas maltophilia Ab55555, a genome-scale metabolic model of Stenotrophomonas maltophilia Ab55555, version 2.01: 5 reactions and 9 genes.

reaction | equation | compartment | EC | gene rule | PMID
Dimethylallyltranstransferase | Dimethylallyl diphosphate + Isopentenyl diphosphate -> Geranyl diphosphate + Diphosphate | cytosol | 2.5.1.1 | unknown gene and A1OC_RS06175 and unknown gene and A1OC_RS16600 | -
Geranyltranstransferase | Geranyl diphosphate + Isopentenyl diphosphate -> Farnesyl diphosphate + Diphosphate | cytosol | 2.5.1.10 | (unknown gene and A1OC_RS06175 and unknown gene and A1OC_RS16600) or A1OC_RS06175 | -
Farnesyltranstransferase | Farnesyl diphosphate + Isopentenyl diphosphate -> 2-trans,6-trans,10-trans-geranylgeranyl diphosphate(3-) + Diphosphate | cytosol | 2.5.1.29 | A1OC_RS16600 or WP_005410377.1 | -
Farnesyltranstransferase (Trans, Trans, Cis-Geranylgeranyl Diphosphate-Generating) | Farnesyl diphosphate + Isopentenyl diphosphate -> Diphosphate + trans,trans,cis-Geranylgeranyl diphosphate | cytosol | 2.5.1.- | A1OC_RS15265 | -
Squalene epoxidase (nad[c]) | H+ + NADH + O2 + squalene -> (S)-2,3-epoxysqualene + H2O + NAD+ | cytosol | - | WP_005407587.1 or WP_005407586.1 or WP_005409956.1 or WP_005410310.1 or K7574_RS07250 [WP_032966020.1] | -

Genes: A1OC_RS06175, A1OC_RS16600, WP_005410377.1, A1OC_RS15265, WP_005407587.1, WP_005407586.1, WP_005409956.1, WP_005410310.1, K7574_RS07250

Subsystem: Cholesterol metabolism